# Cysteine and methionine metabolism - Paenibacillus tritici
KEGG pathway ptri00270
Organism: Paenibacillus tritici (Prokaryotes > Bacteria > Bacilli > Paenibacillus)
Projected from a reference pathway through KEGG orthologs, so not all of it need apply to this organism.
Class: Metabolism > Amino acid metabolism

[Methionine biosynthesis, aspartate => homoserine => methionine (module M00017, complete in this genome)]
1. L-Aspartate => 4-Phospho-L-aspartate. ATP + L-Aspartate <=> ADP + 4-Phospho-L-aspartate (R00480, EC 2.7.2.4). Catalysed by aspartate kinase: dapG (KDC22_19260), KDC22_21765.
2. 4-Phospho-L-aspartate => L-Aspartate 4-semialdehyde. L-Aspartate 4-semialdehyde + Orthophosphate + NADP+ <=> 4-Phospho-L-aspartate + NADPH + H+ (R02291, EC 1.2.1.11). Catalysed by aspartate-semialdehyde dehydrogenase: asd (KDC22_14155).
3. L-Aspartate 4-semialdehyde <=> L-Homoserine. L-Homoserine + NAD+ <=> L-Aspartate 4-semialdehyde + NADH + H+ (R01773, EC 1.1.1.3). Catalysed by homoserine dehydrogenase: KDC22_26140. Alternatively: L-Homoserine + NADP+ <=> L-Aspartate 4-semialdehyde + NADPH + H+ (R01775, EC 1.1.1.3). Catalysed by homoserine dehydrogenase: KDC22_26140.
4. L-Homoserine <=> O-Succinyl-L-homoserine. Succinyl-CoA + L-Homoserine <=> CoA + O-Succinyl-L-homoserine (R01777, EC 2.3.1.46). Catalysed by homoserine O-succinyltransferase/O-acetyltransferase: metA (KDC22_08950).
5. O-Succinyl-L-homoserine => L-Cystathionine. O-Succinyl-L-homoserine + L-Cysteine <=> L-Cystathionine + Succinate (R03260, EC 2.5.1.48). Catalysed by cystathionine gamma-synthase: KDC22_08955.
6. From the product of step 3: L-Homoserine => O-Phospho-L-homoserine. ATP + L-Homoserine <=> ADP + O-Phospho-L-homoserine (R01771, EC 2.7.1.39). Catalysed by homoserine kinase: KDC22_26135.
7. O-Phospho-L-homoserine => L-Cystathionine. Reaction R13363. No gene is listed for this step.
8. L-Cystathionine => L-Homocysteine. L-Cystathionine + H2O <=> L-Homocysteine + Ammonia + Pyruvate (R01286, EC 4.4.1.13). Catalysed by cysteine-S-conjugate beta-lyase: KDC22_10580, KDC22_24215.
9. L-Homocysteine => L-Methionine. 5-Methyltetrahydrofolate + L-Homocysteine <=> Tetrahydrofolate + L-Methionine (R00946, EC 2.1.1.13). Catalysed by 5-methyltetrahydrofolate--homocysteine methyltransferase: metH (KDC22_18550); methionine synthase / methylenetetrahydrofolate reductase (NADH): KDC22_13630. Alternatively: 5-Methyltetrahydropteroyltri-L-glutamate + L-Homocysteine <=> Tetrahydropteroyltri-L-glutamate + L-Methionine (R04405, EC 2.1.1.14). Catalysed by 5-methyltetrahydropteroyltriglutamate--homocysteine methyltransferase: metE (KDC22_22030).

[Cysteine biosynthesis, serine => cysteine (module M00021, complete in this genome)]
1. L-Serine <=> O-Acetyl-L-serine. L-Serine + Acetyl-CoA <=> O-Acetyl-L-serine + CoA (R00586, EC 2.3.1.30). Catalysed by serine O-acetyltransferase: cysE (KDC22_29885).
2. O-Acetyl-L-serine + Hydrogen sulfide => L-Cysteine. O-Acetyl-L-serine + Hydrogen sulfide <=> L-Cysteine + Acetate (R00897, EC 2.5.1.47). Catalysed by cysteine synthase: cysK (KDC22_00325), cysK (KDC22_13000).

[Methionine degradation (module M00035, partly present)]
1. L-Methionine => S-Adenosyl-L-methionine. Orthophosphate + Diphosphate + S-Adenosyl-L-methionine <=> ATP + L-Methionine + H2O (R00177, EC 2.5.1.6). Catalysed by S-adenosylmethionine synthetase: metK (KDC22_30590).
2. S-Adenosyl-L-methionine => S-Adenosyl-L-homocysteine. Reaction R04858. No gene is listed for this step.
3. S-Adenosyl-L-homocysteine => L-Homocysteine. S-Adenosyl-L-homocysteine + H2O <=> Adenosine + L-Homocysteine (R00192, EC 3.13.2.1). Catalysed by adenosylhomocysteinase: KDC22_24945.
4. L-Serine + L-Homocysteine => L-Cystathionine. Reaction R01290. No gene is listed for this step.

[Further reactions]
- S-Adenosylmethioninamine => 5'-Methylthioadenosine. S-Adenosylmethioninamine + Putrescine <=> 5'-Methylthioadenosine + Spermidine (R01920, EC 2.5.1.16). Catalysed by spermidine synthase: KDC22_04305.
- 5'-Methylthioadenosine => 5-Methylthio-D-ribose. 5'-Methylthioadenosine + H2O <=> Adenine + 5-Methylthio-D-ribose (R01401, EC 3.2.2.9). Catalysed by adenosylhomocysteine nucleosidase: KDC22_13470.
- 5'-Methylthioadenosine => S-Methyl-5-thio-D-ribose 1-phosphate. 5'-Methylthioadenosine + Orthophosphate <=> Adenine + S-Methyl-5-thio-D-ribose 1-phosphate (R01402, EC 2.4.2.28). Catalysed by purine-nucleoside/S-methyl-5'-thioadenosine phosphorylase / adenosine deaminase: pgeF (KDC22_24840).
- S-Adenosyl-L-homocysteine => S-Ribosyl-L-homocysteine. S-Adenosyl-L-homocysteine + H2O <=> S-Ribosyl-L-homocysteine + Adenine (R00194, EC 3.2.2.9). Catalysed by adenosylhomocysteine nucleosidase: KDC22_13470.
- Methanethiol => L-Methionine. O-Acetyl-L-homoserine + Methanethiol <=> L-Methionine + Acetate (R00651, EC 2.5.1.49). Catalysed by O-acetylhomoserine (thiol)-lyase: KDC22_28910.
- 5'-Methylthioadenosine => 5'-S-Methyl-5'-thioinosine. 5'-Methylthioadenosine + H2O <=> 5'-S-Methyl-5'-thioinosine + Ammonia (R09660, EC 3.5.4.31). Catalysed by 5-methylthioadenosine/S-adenosylhomocysteine deaminase: KDC22_20695, KDC22_27240.
- S-Inosyl-L-homocysteine => S-Adenosyl-L-homocysteine. S-Adenosyl-L-homocysteine + H2O <=> S-Inosyl-L-homocysteine + Ammonia (R00193, EC 3.5.4.28). Catalysed by 5-methylthioadenosine/S-adenosylhomocysteine deaminase: KDC22_20695, KDC22_27240.
- L-Homoserine => O-Acetyl-L-homoserine. Acetyl-CoA + L-Homoserine <=> CoA + O-Acetyl-L-homoserine (R01776, EC 2.3.1.31). Catalysed by homoserine O-succinyltransferase/O-acetyltransferase: metA.
- O-Acetyl-L-homoserine => L-Homocysteine. O-Acetyl-L-homoserine + Hydrogen sulfide <=> L-Homocysteine + Acetate (R01287, EC 2.5.1.49). Catalysed by O-acetylhomoserine (thiol)-lyase: KDC22_28910.
- O-Acetyl-L-homoserine => L-Homocysteine. O-Acetyl-L-homoserine + Thiosulfate + Thioredoxin + H+ <=> L-Homocysteine + Sulfite + Thioredoxin disulfide + Acetate (R02026). Catalysed by cystathionine gamma-synthase: KDC22_08955; O-acetylhomoserine (thiol)-lyase: KDC22_28910.
- O-Acetyl-L-homoserine => L-Cystathionine. O-Acetyl-L-homoserine + L-Cysteine <=> L-Cystathionine + Acetate (R03217, EC 2.5.1.48). Catalysed by cystathionine gamma-synthase: KDC22_08955.
- O-Succinyl-L-homoserine => 2-Oxobutanoate. O-Succinyl-L-homoserine + H2O <=> 2-Oxobutanoate + Succinate + Ammonia (R00999, EC 2.5.1.48). Catalysed by cystathionine gamma-synthase: KDC22_08955.
- 2-Oxobutanoate <=> (S)-2-Aminobutanoate. (S)-2-Aminobutanoate + 2-Oxoglutarate <=> 2-Oxobutanoate + L-Glutamate (R10991, EC 2.6.1.42). Catalysed by branched-chain amino acid aminotransferase: ilvE (KDC22_26125).
- 2-Oxobutanoate <=> (S)-2-Aminobutanoate. L-Alanine + 2-Oxobutanoate <=> Pyruvate + (S)-2-Aminobutanoate (R10992, EC 2.6.1.44). Catalysed by alanine-glyoxylate transaminase / (R)-3-amino-2-methylpropionate-pyruvate transaminase: KDC22_02505.
- O-Succinyl-L-homoserine => L-Homocysteine. O-Succinyl-L-homoserine + Hydrogen sulfide <=> L-Homocysteine + Succinate (R01288, EC 2.5.1.48). Catalysed by cystathionine gamma-synthase: KDC22_08955.
- L-Cysteine <=> Pyruvate. L-Cysteine + H2O <=> Hydrogen sulfide + Pyruvate + Ammonia (R00782, EC 4.4.1.13). Catalysed by cysteine-S-conjugate beta-lyase: KDC22_10580, KDC22_24215.
- Mercaptopyruvate => 3-Mercaptolactate. 3-Mercaptolactate + NAD+ <=> Mercaptopyruvate + NADH + H+ (R03104, EC 1.1.1.27). Catalysed by L-lactate dehydrogenase: KDC22_02210, KDC22_18105.
- Mercaptopyruvate => Pyruvate. Mercaptopyruvate + Thioredoxin <=> Hydrogen sulfide + Pyruvate + Thioredoxin disulfide (R03105, EC 2.8.1.2). Catalysed by thiosulfate/3-mercaptopyruvate sulfurtransferase: KDC22_15085.
- L-Cystine => Thiocysteine. L-Cystine + H2O <=> Pyruvate + Ammonia + Thiocysteine (R02408, EC 4.4.1.13). Catalysed by cysteine-S-conjugate beta-lyase: KDC22_10580, KDC22_24215.
- L-Serine => Dehydroalanine. L-Serine <=> Dehydroalanine + H2O (R00590, EC 4.3.1.17). Catalysed by L-serine dehydratase: sdaAB (KDC22_02290), sdaAA (KDC22_02295), KDC22_15590.
- O-Phospho-L-serine <=> 3-Phosphonooxypyruvate. O-Phospho-L-serine + 2-Oxoglutarate <=> 3-Phosphonooxypyruvate + L-Glutamate (R04173, EC 2.6.1.52). Catalysed by phosphoserine aminotransferase: serC (KDC22_09075).
- 3-Phosphonooxypyruvate <=> 3-Phospho-D-glycerate. 3-Phospho-D-glycerate + NAD+ <=> 3-Phosphonooxypyruvate + NADH + H+ (R01513, EC 1.1.1.95). Catalysed by D-3-phosphoglycerate dehydrogenase / 2-oxoglutarate reductase: serA (KDC22_21065).
- O-Phospho-L-serine => L-Cysteine. O-Phospho-L-serine + Hydrogen sulfide <=> L-Cysteine + Orthophosphate (R07274, EC 2.5.1.47). Catalysed by cysteine synthase: cysK.
- L-Methionine S-oxide => L-Methionine. L-Methionine + Thioredoxin disulfide + H2O <=> L-Methionine S-oxide + Thioredoxin (R02025, EC 1.8.4.14). Catalysed by L-methionine (R)-S-oxide reductase: KDC22_02920.
- (2R)-3-Sulfolactate <=> 3-Sulfopyruvate. (2R)-3-Sulfolactate + NAD+ <=> 3-Sulfopyruvate + NADH + H+ (R07136, EC 1.1.1.37). Catalysed by malate dehydrogenase: mdh (KDC22_10025).

[Modules complete in this genome]
- Cysteine biosynthesis, serine => cysteine (M00021)
- Methionine biosynthesis, aspartate => homoserine => methionine (M00017)
